Organism: Rosa chinensis. Proteins placed by automatic annotation (unreviewed entries).

Member: phosphatidyl-N-methylethanolamine N-methyltransferase (EC 2.1.1.71). Genes: RchiOBHm_Chr2g0132951 (A0A2P6RVH2)
  a 1,2-diacyl-sn-glycero-3-phospho-N-methylethanolamine + S-adenosyl-L-methionine = a 1,2-diacyl-sn-glycero-3-phospho-N,N-dimethylethanolamine + S-adenosyl-L-homocysteine + H(+) [RHEA:32735]
  a 1,2-diacyl-sn-glycero-3-phospho-N,N-dimethylethanolamine + S-adenosyl-L-methionine = a 1,2-diacyl-sn-glycero-3-phosphocholine + S-adenosyl-L-homocysteine + H(+) [RHEA:32739]
Other members. Genes: RchiOBHm_Chr5g0065861 (A0A2P6QJ13)

Pathway: phosphatidylcholine biosynthesis (phospholipid metabolism) in Rosa chinensis.
